Clade-specific metabolism > Brassicaceae > glucosinolate biosynthesis > secondary modifications > benzoyl-CoA ligase (BZO1)
Cucumis sativus, MapMan bin assignment (MapMan store resource 536)

Identifier: 30.1.1.10.5
Parent bin: Clade-specific metabolism > Brassicaceae > glucosinolate biosynthesis > secondary modifications

Genes assigned to this bin (1):
- csav3_5g020300
